# Visceral Fat Deposits and the Metabolic Syndrome (PW091256)

Organism: Homo sapiens
Category: Metabolic

## Description
Although abdominal obesity or visceral obesity is considered to be one of the components of metabolic syndrome and to have an important role in a cluster of cardiovascular risks, there is no consensus about the definition and diagnostic criteria for this syndrome, probably because there is considerable disagreement about the location and definition of abdominal obesity or visceral obesity. The importance of diagnosing metabolic syndrome, in which visceral fat accumulation plays an essential role in the development of multiple risk factors, should be emphasized because lifestyle modification for the reduction of visceral fat may be very effective for the reduction of risks of this type, namely metabolic syndrome in the narrow sense.

## Proteins
Glucocorticoid receptor (NR3C1, P04150); Lipoprotein lipase (LPL, P06858); Tumor necrosis factor (TNF, P01375); Adiponectin (ADIPOQ, Q15848); Resistin (RETN, Q9HD89); Corticosteroid 11-beta-dehydrogenase isozyme 1 (HSD11B1, P28845); Peroxisome proliferator-activated receptor gamma (PPARG, P37231); Retinoic acid receptor RXR-alpha (RXRA, P19793)

## Compounds and other labels in the diagram
Cortisol; Cortisone; Free Fatty Acids; Insulin Resistance; Plasma Cortisol; Plasma Cortisone; Plasma triglycerides; Thiazolidinedione drugs; Translocates; Triglyceride Storage and Increased Visceral Fat

## Reactions among these elements
1. Plasma triglycerides => Free Fatty Acids; enzyme: Lipoprotein lipase (LPL)

## References
PMID 21737960, PMID 20587732